MapMan bin: Secondary metabolism > terpenoids > methylerythritol phosphate (MEP) pathway
Species: Gossypium hirsutum
Database: MapMan bin assignment (PLAZA 5.0)
Identifier: 9.1.2
Parent bin: Secondary metabolism > terpenoids
Child terms with annotated genes: Secondary metabolism > terpenoids > methylerythritol phosphate (MEP) pathway > 1-deoxy-d-xylulose 5-phosphate import (4); Secondary metabolism > terpenoids > methylerythritol phosphate (MEP) pathway > 1-deoxy-D-xylulose 5-phosphate synthase (DXS) (12); Secondary metabolism > terpenoids > methylerythritol phosphate (MEP) pathway > 1-deoxy-D-xylulose 5-phosphate reductase (DXR) (5); Secondary metabolism > terpenoids > methylerythritol phosphate (MEP) pathway > 4-diphosphocytidyl-2-C-methyl-D-erythritol synthase (2); Secondary metabolism > terpenoids > methylerythritol phosphate (MEP) pathway > 4-diphosphocytidyl-2-C-methyl-D-erythritol kinase (2); Secondary metabolism > terpenoids > methylerythritol phosphate (MEP) pathway > 2-C-methyl-D-erythritol 2,4-cyclodiphosphate synthase (3); Secondary metabolism > terpenoids > methylerythritol phosphate (MEP) pathway > 4-hydroxy-3-methylbut-2-enyl diphosphate synthase (2); Secondary metabolism > terpenoids > methylerythritol phosphate (MEP) pathway > 4-hydroxy-3-methylbut-2-enyl diphosphate reductase (6)

Secondary metabolism > terpenoids > methylerythritol phosphate (MEP) pathway > 1-deoxy-d-xylulose 5-phosphate import (4):
- Gohir.A05G214600
- Gohir.A13G091100
- Gohir.D05G217900
- Gohir.D13G101600

Secondary metabolism > terpenoids > methylerythritol phosphate (MEP) pathway > 1-deoxy-D-xylulose 5-phosphate synthase (DXS) (12):
- Gohir.A08G022100
- Gohir.A08G022500
- Gohir.A08G022600
- Gohir.A08G090186
- Gohir.A10G102486
- Gohir.A12G085500
- Gohir.D08G032700
- Gohir.D08G033100
- Gohir.D08G033300
- Gohir.D08G103801
- Gohir.D10G165100
- Gohir.D12G083600

Secondary metabolism > terpenoids > methylerythritol phosphate (MEP) pathway > 1-deoxy-D-xylulose 5-phosphate reductase (DXR) (5):
Gohir.A11G001200, Gohir.A09G171800, Gohir.D11G000832, Gohir.D09G167500, Gohir.D11G000766

Secondary metabolism > terpenoids > methylerythritol phosphate (MEP) pathway > 4-diphosphocytidyl-2-C-methyl-D-erythritol synthase (2):
Gohir.A06G112500, Gohir.D06G117100

Secondary metabolism > terpenoids > methylerythritol phosphate (MEP) pathway > 4-diphosphocytidyl-2-C-methyl-D-erythritol kinase (2):
Gohir.A07G119000, Gohir.D07G123300

Secondary metabolism > terpenoids > methylerythritol phosphate (MEP) pathway > 2-C-methyl-D-erythritol 2,4-cyclodiphosphate synthase (3):
- Gohir.A02G105500
- Gohir.D03G078300
- Gohir.D08G134600

Secondary metabolism > terpenoids > methylerythritol phosphate (MEP) pathway > 4-hydroxy-3-methylbut-2-enyl diphosphate synthase (2):
- Gohir.A08G197500
- Gohir.D08G214700

Secondary metabolism > terpenoids > methylerythritol phosphate (MEP) pathway > 4-hydroxy-3-methylbut-2-enyl diphosphate reductase (6):
Gohir.A03G180200, Gohir.A12G018100, Gohir.A13G048200, Gohir.D02G203028, Gohir.D12G018700, Gohir.D13G046600
